A KEGG organism pathway
Organism: Fundidesulfovibrio sp. YSD1
The steps and any description are KEGG's general ones. This genome's genes are matched to them by orthology.
Only part of this genome's gene assignments is listed here.

## Reactions
  (S)-1-Pyrroline-5-carboxylate <=> L-Glutamate. (S)-1-Pyrroline-5-carboxylate + NAD+ + 2 H2O <=> L-Glutamate + NADH + H+ (R00707, EC 1.2.1.88). Catalysed by RHH-type transcriptional regulator, proline utilization regulon repressor / proline dehydrogenase / delta 1-pyrroline-5-carboxylate dehydrogenase: pruA (YSD1_07050).
  (S)-1-Pyrroline-5-carboxylate <=> L-Glutamate. (S)-1-Pyrroline-5-carboxylate + NADP+ + 2 H2O <=> L-Glutamate + NADPH + H+ (R00708, EC 1.2.1.88). Catalysed by RHH-type transcriptional regulator, proline utilization regulon repressor / proline dehydrogenase / delta 1-pyrroline-5-carboxylate dehydrogenase: pruA.

Name of this pathway: Alanine, aspartate and glutamate metabolism - Fundidesulfovibrio sp. YSD1
KEGG pathway fun00250
Class: Metabolism > Amino acid metabolism
